Lysine metabolism in Syntrophobacter fumaroxidans MPOB
Subsystem of EMBL GEMs Syntrophobacter fumaroxidans MPOB, a genome-scale metabolic model of Syntrophobacter fumaroxidans MPOB. It holds 6 reactions and 5 genes.
The model file names no subsystems; reactions are grouped by the subsystem or pathway that their identifiers have in BiGG, VMH, KEGG or MetaCyc, so a group may be only a fragment of its pathway.

- L-Lysine + O2 -> CO2 + H+ + H2O + 5-Aminopentanamide in the cytosol. Lysine oxygenase (EC 1.13.12.2), no gene assigned.
- H2O + 5-Aminopentanamide -> 5-Aminopentanoate + Ammonia in the cytosol. APENTAMAH (EC 3.5.1.30), encoded by WP_011697923.1.
- 2-Oxoglutarate + 5-Aminopentanoate <-> L-Glutamate + 5-Oxopentanoate in the cytosol. 5-aminopentanoate:2-oxoglutarate aminotransferase (EC 2.6.1.48), encoded by WP_011699764.1.
- H2O + NAD+ + 5-Oxopentanoate -> 2 H+ + NADH + Glutarate in the cytosol. Glutarate-semialdehyde:NAD+ oxidoreductase (EC 1.2.1.20), encoded by WP_011698310.1 or WP_011699871.1.
- ATP + CoA + Glutarate -> ADP + Phosphate + Glutaryl-CoA in the cytosol. Glutaryl-CoA synthetase (EC 6.2.1.6), encoded by WP_011698559.1.
- FAD + H+ + Glutaryl-CoA -> Crotonoyl-CoA + CO2 + FADH2 in the cytosol. Glutaryl-CoA dehydrogenase (citosol) (EC 1.3.99.7), no gene assigned.

Genes: WP_011697923.1, WP_011699764.1, WP_011698559.1, WP_011698310.1, WP_011699871.1